Organism: Homo sapiens
Evidence: text mining, prediction, high-throughput screens or automatic expansion of pathway diagrams; not curated as such by hand

Text-mined or predicted regulation:
E2F1 (Transcription factor E2F1) induces transcription of [this gene product] [TFactS, DoRothEA confidence D; PMID 15574337]
FOS (Protein c-Fos) induces transcription of [this gene product] [ExTRI, PAZAR, DoRothEA confidence D; PMID 15170389]
JUN (Transcription factor Jun) induces transcription of [this gene product] [ExTRI; PMID 17239241]
NR0B2 (Nuclear receptor subfamily 0 group B member 2) induces transcription of [this gene product] [ExTRI; PMID 15170389]
Transcription factors without a cited paper, each regulates transcription of [this gene product]: ARID3A, ZEB2 [ARACNe-GTEx, ReMap, DoRothEA confidence C]; ATF1, ATF7, CEBPG, CREB3, CREM, CUX1, DUX4, GFI1B, HMBOX1, IKZF1, JUNB, KMT2A, MAFG, MEIS2, NFE2L2, PBX2, PKNOX1, SOX10, SOX6, ZNF175, ZNF207, ZNF24, ZNF384, ZNF584, ZNF589, ZNF639, ZNF83 [ReMap, DoRothEA confidence D]; CEBPA, CTCF, E2F4, EGR1, ESR1, FOXA1, GATA2, HNF4A, MITF, PRDM14, SPI1, TFAP2C, VDR [PAZAR, DoRothEA confidence D]; STAT1 [PAZAR, ReMap, DoRothEA confidence B]
Phosphorylation at Ser141 by MAPK3 [PhosphoNetworks]
Phosphorylation at Tyr452 by JAK2 [REACH; PMID 21183952]; FYN [Reactome]
Phosphorylation at Tyr476 by SRC [Li2012]; FYN [Reactome]
Phosphorylation at Ser480 by MAPK3 [PhosphoNetworks]
Phosphorylation at Ser543 by MAPK3 [PhosphoNetworks]
Phosphorylation at Tyr584 by FYN [Reactome]
Phosphorylation at Tyr614 by SYK [Li2012]
Phosphorylation at Tyr643 by CSF3 [REACH; PMID 18644434]; IL2 [RLIMS-P; PMID 27025927]

Target: GAB2
Identifier: Q9UQC2
Protein name: GRB2-associated-binding protein 2